# beta-Alanine metabolism - Petromyzon marinus (sea lamprey)
KEGG pathway pmrn00410
Organism: Petromyzon marinus (sea lamprey) (Eukaryotes > Animals > other Vertebrates > Jawless fishes)
Projected from a reference pathway through KEGG orthologs, so not all of it need apply to this organism.
Class: Metabolism > Metabolism of other amino acids

## Pyrimidine degradation, uracil => beta-alanine, thymine => 3-aminoisobutanoate (module M00046, complete in this genome)
Step 1: Uracil <=> 5,6-Dihydrouracil. 5,6-Dihydrouracil + NADP+ <=> Uracil + NADPH + H+ (R00978, EC 1.3.1.2). Catalysed by dihydropyrimidine dehydrogenase (NADP+): DPYD (116944958).
Step 2: 5,6-Dihydrouracil <=> 3-Ureidopropionate. 5,6-Dihydrouracil + H2O <=> 3-Ureidopropionate (R02269, EC 3.5.2.2). Catalysed by dihydropyrimidinase: 116941709.
Step 3: 3-Ureidopropionate <=> beta-Alanine. 3-Ureidopropionate + H2O <=> beta-Alanine + CO2 + Ammonia (R00905, EC 3.5.1.6). Catalysed by beta-ureidopropionase: UPB1 (116950190).
Step 4: New starting compound: Thymine => (R)-5,6-Dihydrothymine. (R)-5,6-Dihydrothymine + NADP+ <=> Thymine + NADPH + H+ (R01415, EC 1.3.1.2). Catalysed by dihydropyrimidine dehydrogenase (NADP+): DPYD.
Step 5: (R)-5,6-Dihydrothymine => (R)-3-Ureidoisobutyrate. (R)-5,6-Dihydrothymine + H2O <=> (R)-3-Ureidoisobutyrate (R03055, EC 3.5.2.2). Catalysed by dihydropyrimidinase: 116941709.
Step 6: (R)-3-Ureidoisobutyrate => (R)-3-Amino-2-methylpropanoate. (R)-3-Ureidoisobutyrate + H2O <=> (R)-3-Amino-2-methylpropanoate + CO2 + Ammonia (R04666, EC 3.5.1.6). Catalysed by beta-ureidopropionase: UPB1.

## Malonate semialdehyde pathway, propanoyl-CoA => acetyl-CoA (module M00013, partly present)
Step 1: Propanoyl-CoA <=> Propenoyl-CoA. Electron-transferring flavoprotein + Propanoyl-CoA <=> Reduced electron-transferring flavoprotein + Propenoyl-CoA (R04432, EC 1.3.8.1). Catalysed by butyryl-CoA dehydrogenase: ACADS (116939091). Alternatively: Propanoyl-CoA + Oxygen <=> Propenoyl-CoA + Hydrogen peroxide (R12356, EC 1.3.3.6). Catalysed by acyl-CoA oxidase: ACOX3 (116940501), ACOX1 (116955085).
Step 2: Propenoyl-CoA <=> 3-Hydroxypropionyl-CoA. 3-Hydroxypropionyl-CoA <=> Propenoyl-CoA + H2O (R03045, EC 4.2.1.17). Catalysed by enoyl-CoA hydratase: ECHS1 (116947469); enoyl-CoA hydratase / long-chain 3-hydroxyacyl-CoA dehydrogenase: HADHA (116945153).
Step 3: 3-Hydroxypropionyl-CoA <=> 3-Hydroxypropanoate. 3-Hydroxypropanoate + CoA <=> 3-Hydroxypropionyl-CoA + H2O (R03158, EC 3.1.2.4). Catalysed by 3-hydroxyisobutyryl-CoA hydrolase: HIBCH (116943919).
Step 4: 3-Hydroxypropanoate <=> 3-Oxopropanoate. Reaction R01608. No gene is listed for this step.
Step 5: 3-Oxopropanoate => Acetyl-CoA. 3-Oxopropanoate + CoA + NAD+ <=> Acetyl-CoA + CO2 + NADH + H+ (R00705, EC 1.2.1.18, 1.2.1.27). Catalysed by malonate-semialdehyde dehydrogenase (acetylating) / methylmalonate-semialdehyde dehydrogenase: ALDH6A1 (116947304). Alternatively: 3-Oxopropanoate + CoA + NADP+ <=> Acetyl-CoA + CO2 + NADPH + H+ (R00706, EC 1.2.1.18). Catalysed by malonate-semialdehyde dehydrogenase (acetylating) / methylmalonate-semialdehyde dehydrogenase: ALDH6A1.

## Further reactions
* beta-Alanine <=> 3-Oxopropanoate. beta-Alanine + 2-Oxoglutarate <=> 3-Oxopropanoate + L-Glutamate (R00908, EC 2.6.1.19). Catalysed by 4-aminobutyrate aminotransferase / (S)-3-amino-2-methylpropionate transaminase: ABAT (116946049).
* beta-Alanine <=> beta-Alanyl-L-lysine. ATP + L-Lysine + beta-Alanine <=> ADP + Orthophosphate + beta-Alanyl-L-lysine (R00910, EC 6.3.2.11). Catalysed by carnosine synthase: CARNS1 (116936845).
* beta-Alanine => beta-Alanyl-L-arginine. ATP + L-Arginine + beta-Alanine <=> ADP + Orthophosphate + beta-Alanyl-L-arginine (R00912, EC 6.3.2.11). Catalysed by carnosine synthase: CARNS1.
* beta-Alanine => Carnosine. ATP + L-Histidine + beta-Alanine <=> ADP + Orthophosphate + Carnosine (R01164, EC 6.3.2.11). Catalysed by carnosine synthase: CARNS1.
* Carnosine => beta-Alanine + L-Histidine. Carnosine + H2O <=> beta-Alanine + L-Histidine (R01166, EC 3.4.13.18). Catalysed by cytosolic nonspecific dipeptidase: 116952102, 116952170, CNDP2 (116957063).
* beta-Alanine => beta-Alanyl-N(pi)-methyl-L-histidine. ATP + N(pi)-Methyl-L-histidine + beta-Alanine <=> ADP + Orthophosphate + beta-Alanyl-N(pi)-methyl-L-histidine (R03286, EC 6.3.2.11). Catalysed by carnosine synthase: CARNS1.
* L-Aspartate => beta-Alanine. L-Aspartate <=> beta-Alanine + CO2 (R00489, EC 4.1.1.11, 4.1.1.15). Catalysed by glutamate decarboxylase: GAD1 (116948622); sulfinoalanine decarboxylase / aspartate 1-decarboxylase: GADL1 (116941078).
* Malonyl-CoA => Acetyl-CoA. Malonyl-CoA <=> Acetyl-CoA + CO2 (R00233, EC 4.1.1.9). Catalysed by malonyl-CoA decarboxylase: MLYCD (116956034).
* Spermine => Spermidine + 3-Aminopropanal. Spermine + Oxygen + H2O <=> Spermidine + 3-Aminopropanal + Hydrogen peroxide (R09076, EC 1.5.3.16). Catalysed by spermine oxidase: SMOX (116941301).
* 3-Aminopropanal => beta-Alanine. 3-Aminopropanal + NAD+ + H2O <=> beta-Alanine + NADH + H+ (R00904, EC 1.2.1.3). Catalysed by aldehyde dehydrogenase (NAD+): 116936860, 116937977, 116939079, ALDH16A1 (116944424), 116958558; aldehyde dehydrogenase family 9 member A1: ALDH9A1 (116944976); aldehyde dehydrogenase family 7 member A1: ALDH7A1 (116941999).
* 4-Aminobutyraldehyde => 4-Aminobutanoate. 4-Aminobutyraldehyde + NAD+ + H2O <=> 4-Aminobutanoate + NADH + H+ (R02549, EC 1.2.1.3). Catalysed by aldehyde dehydrogenase (NAD+): 116936860, 116937977, 116939079, ALDH16A1, 116958558; aldehyde dehydrogenase family 9 member A1: ALDH9A1; aldehyde dehydrogenase family 7 member A1: ALDH7A1.

## Modules complete in this genome
* Pyrimidine degradation, uracil => beta-alanine, thymine => 3-aminoisobutanoate (M00046)
